Pathway: Fluorobenzoate degradation - Aurantimonas sp. HBX-1
KEGG pathway aub00364
Organism: Aurantimonas sp. HBX-1 (Prokaryotes > Bacteria > Alphaproteobacteria > Aurantimonas)
Projected from a reference pathway through KEGG orthologs, so not all of it need apply to this organism.
Only part of this genome's gene assignments is listed here.
Class: Metabolism > Xenobiotics biodegradation and metabolism

## Reactions
- 3-Fluoro-cis,cis-muconate <=> 4-Fluoromuconolactone (R08116, EC 5.5.1.1). Catalysed by muconate cycloisomerase: LXB15_20750.
